Gut microbiome atlas model msp_0511: Arginine and proline metabolism
Organism: unclassified Muribaculaceae (metagenomic species pangenome msp_0511)
27 reactions.
The model file names no subsystems; reactions are grouped by the subsystem or pathway that their identifiers have in BiGG, VMH, KEGG or MetaCyc, so a group may be only a fragment of its pathway.

reaction | equation | compartment | EC | gene rule | PMID
L-Arginine amidinohydrolase | H2O + L-Arginine -> Ornithine + Urea | cytosol | 3.5.3.1 | - | -
L-Ornithine carboxy-lyase | Ornithine + H+ -> CO2 + Putrescine | cytosol | 4.1.1.17 | - | -
Acetyl-CoA:alkane-alpha,omega-diamine N-acetyltransferase | Acetyl-CoA + Putrescine -> CoA + H+ + N-Acetylputrescine | cytosol | 2.3.1.57 | - | -
putrescine:2-oxoglutarate aminotransferase | 2-Oxoglutarate + Putrescine <-> L-Glutamate + 4-Aminobutanal | cytosol | 2.6.1.29, 2.6.1.82 | - | -
N2-Acetyl-L-ornithine:2-oxoglutarate aminotransferase | 2-Oxoglutarate + N-Acetylornithine <-> L-Glutamate + 2-Acetamido-5-oxopentanoate | cytosol | 2.6.1.11 | - | -
N-Acetyl-L-glutamate-5-semialdehyde:NADP+ 5-oxidoreductase | NADP + Phosphate + 2-Acetamido-5-oxopentanoate <-> NADPH + n-acetylglutamyl-phosphate | cytosol | 1.2.1.38 | - | -
ATP:N-acetyl-L-glutamate 5-phosphotransferase | ATP + H+ + N-Acetyl-L-glutamate <-> ADP + n-acetylglutamyl-phosphate | cytosol | 2.7.2.8 | - | -
4-Aminobutyraldehyde:NAD+ oxidoreductase | H2O + NADP + 4-Aminobutanal -> NADPH + 2 H+ + GABA | cytosol | 1.2.1.3 | - | -
L-Histidine:4-aminobutanoate ligase (AMP-forming) | ATP + L-Histidine + GABA -> PPi + AMP + Homocarnosine | cytosol | 6.3.2.11 | - | -
4-aminobutanal:NAD+ 1-oxidoreductase | H2O + NAD + 4-Aminobutanal -> NADH + 2 H+ + GABA | cytosol | 1.2.1.19, 1.2.1.3 | - | -
L-Ornithine ammonia-lyase(cyclizing) | Ornithine -> NH3 + H+ + L-Proline | cytosol | 4.3.1.12 | - | -
L-Proline:NAD+ 5-oxidoreductase | NAD + L-Proline <-> NADH + H+ + 1-Pyrroline-5-carboxylate | cytosol | 1.5.1.2 | - | -
L-Proline:NADP+ 5-oxidoreductase | NADP + L-Proline <-> NADPH + H+ + 1-Pyrroline-5-carboxylate | cytosol | 1.5.1.2 | - | -
Carbamoyl-phosphate:L-ornithine carbamoyltransferase | Ornithine + Carbamoylphosphate -> Phosphate + 2 H+ + Citrulline | cytosol | 2.1.3.3 | - | -
L-Arginine carboxy-lyase | L-Arginine + H+ -> CO2 + Agmatine | cytosol | 4.1.1.19 | - | -
Agmatine amidinohydrolase | H2O + Agmatine -> Urea + Putrescine | cytosol | 3.5.3.11 | - | -
Agmatine iminohydrolase | H2O + Agmatine -> NH3 + N-Carbamoylputrescine | cytosol | 3.5.3.12 | - | -
N-Carbamoylputrescine amidohydrolase | H2O + 2 H+ + N-Carbamoylputrescine -> CO2 + NH3 + Putrescine | cytosol | 3.5.1.53 | - | -
N2-Acetyl-L-ornithine amidohydrolase | H2O + N-Acetylornithine -> Acetate + Ornithine | cytosol | 3.5.1.14, 3.5.1.16 | - | -
Creatinine amidohydrolase | H2O + Creatinine -> Creatine | cytosol | 3.5.2.10 | - | -
5-Aminopentanoate:lipoate oxidoreductase (cyclizing) | H+ + D-Proline + Dihydrolipoate -> 5-Aminopentanoate + Lipoate | cytosol | 1.4.1.12, 1.21.4.1 | - | -
trans-4-Hydroxy-L-proline:NAD+ 5-oxidoreductase | NAD + trans-4-Hydroxy-L-proline <-> NADH + H+ + 3-Hydroxy-L-1-pyrroline-5-carboxylate | cytosol | 1.5.1.2, 1.5.1.12 | - | -
trans-4-Hydroxy-L-proline:NADP+ 5-oxidoreductase | NADP + trans-4-Hydroxy-L-proline <-> NADPH + H+ + 3-Hydroxy-L-1-pyrroline-5-carboxylate | cytosol | 1.5.1.2, 1.5.1.12 | - | -
L-Glutamate-5-semialdehyde:NADP+ 5-oxidoreductase (phosphorylationg) | NADP + Phosphate + L-Glutamate5-semialdehyde <-> NADPH + L-Glutamyl 5-phosphate | cytosol | 1.2.1.41 | - | -
N4-Acetylaminobutanal:NAD+ oxidoreductase | H2O + NAD + N4-Acetylaminobutanal -> NADH + 2 H+ + 4-Acetamidobutanoate | cytosol | 1.2.1.3 | - | -
carbamoyl-phosphate:N2-acetyl-L-ornithine carbamoyltransferase | Carbamoylphosphate + N-Acetylornithine -> Phosphate + 2 H+ + N-Acetyl-L-citrulline | cytosol | 2.1.3.9 | - | -
carbamoyl-phosphate:N2-succinyl-L-ornithine carbamoyltransferase | Carbamoylphosphate + N2-Succinyl-L-ornithine <-> Phosphate + N-Succinyl-L-citrulline | cytosol | 2.1.3.11 | - | -